Lipopolysaccharide biosynthesis in Acinetobacter sp. (strain JCM 1667 / KCTC 23045 / DR1)
Subsystem of Path2Models BMID000000141818, a genome-scale metabolic model of Acinetobacter sp. (strain JCM 1667 / KCTC 23045 / DR1). It holds 12 reactions and 13 genes.
The model assigns no subsystems; reactions are grouped by the KEGG pathway of their KEGG reaction, so a group may be only a fragment of its pathway. Arrows are two-way because the pipeline did not curate directions.

1. R05146 (MNXR37169_i), EC 2.3.1.-
   (KDO)2-(lauroyl)-lipid IVA + holo-[acyl-carrier protein] <-> a dodecanoyl-[acp] + (KDO)2-lipid IVA  (intracellular)
   Genes: AOLE_RS04400 or AOLE_RS13210 or AOLE_RS17285

2. CMP-3-deoxy-D-manno-oct-2-ulosonate:(KDO)-lipid IVA 3-deoxy-D-manno-oct-2-ulosonate transferase (MNXR3620_i), EC 2.4.99.13
   H(+) + CMP + (KDO)2-lipid IVA <-> (KDO)-lipid IVA + CMP-3-deoxy-D-manno-octulosonate  (intracellular)
   Genes: AOLE_RS00840

3. CTP:3-deoxy-D-manno-octulosonate cytidylyltransferase (MNXR3174_i), EC 2.7.7.38
   H(+) + diphosphate(3-) + CMP-3-deoxy-D-manno-octulosonate <-> CTP(3-) + 3-deoxy-D-manno-octulosonate  (intracellular)
   Genes: kdsB

4. 3-Deoxy-D-manno-octulosonate-8-phosphate 8-phosphohydrolase (MNXR3175_i), EC 3.1.3.45
   phosphate + 3-deoxy-D-manno-octulosonate <-> 8-phosphonato-3-deoxy-D-manno-oct-2-ulosonate(3-) + H2O  (intracellular)
   Genes: AOLE_RS13030

5. phosphoenolpyruvate:D-arabinose-5-phosphate C-(1-carboxyvinyl)transferase (phosphate-hydrolysing, 2-carboxy-2-oxoethyl-forming) (MNXR3176_i), EC 2.5.1.55, 4.1.2.16
   D-arabinose 5-phosphate + H2O + phosphoenolpyruvate <-> 8-phosphonato-3-deoxy-D-manno-oct-2-ulosonate(3-) + phosphate  (intracellular)
   Genes: kdsA

6. CMP-3-deoxy-D-manno-oct-2-ulosonate:lipid IVA 3-deoxy-D-manno-oct-2-ulosonate transferase (MNXR3619_i), EC 2.4.99.12
   H(+) + (KDO)-lipid IVA + CMP <-> lipid IVA(4-) + CMP-3-deoxy-D-manno-octulosonate  (intracellular)
   Genes: AOLE_RS00840

7. ATP:2,3,2',3'-tetrakis(3-hydroxytetradecanoyl)-D-glucosaminyl-beta-D-1,6-glucosaminyl-alpha-phosphate 4-O'-phosphotransferase (MNXR5010_i), EC 2.7.1.130
   H(+) + lipid IVA(4-) + ADP <-> lipid A disaccharide + ATP  (intracellular)
   Genes: lpxK

8. UDP-2,3-bis(3-hydroxytetradecanoyl)glucosamine:2,3-bis-(3-hydroxytetradecanoyl)-alpha-D-glucosaminyl-1-phosphate 2,3-bis(3-hydroxytetradecanoyl)-glucosaminyltransferase (MNXR55674_i), EC 2.4.1.182
   H(+) + lipid A disaccharide + UDP <-> UDP-2,3-bis(3-hydroxytetradecanoyl)-D-glucosamine(2-) + lipid X(2-)  (intracellular)
   Genes: lpxB

9. UDP-2,3-bis[(3R)-3-hydroxymyristoyl]-alpha-D-glucosamine 2,3-bis[(3R)-3-hydroxymyristoyl]-beta-D-glucosaminyl 1-phosphate phosphohydrolase (MNXR5314_i), EC 3.6.1.54
   2 H(+) + lipid X(2-) + UMP(2-) <-> UDP-2,3-bis(3-hydroxytetradecanoyl)-D-glucosamine(2-) + H2O  (intracellular)
   Genes: AOLE_RS06765

10. (3R)-3-hydroxymyristoyl-[acyl-carrier protein]:UDP-3-O-[(3R)-3-hydroxymyristoyl]-alpha-D-glucosamine N-acetyltransferase (MNXR36061_i), EC 2.3.1.191
   UDP-2,3-bis(3-hydroxytetradecanoyl)-D-glucosamine(2-) + holo-[acyl-carrier protein] <-> (3R)-3-Hydroxytetradecanoyl-[acyl-carrier protein] + UDP-3-O-[(3R)-3-hydroxytetradecanoyl]-D-glucosamine(1-)  (intracellular)
   Genes: lpxD

11. (R)-3-Hydroxytetradecanoly-[acyl-carrier-protein]:UDP-N-acetyl-glucosamine 3-O-(3-hydroxytetradecanoyl)transferase (MNXR36064_i), EC 2.3.1.129
   UDP-3-O-[(3R)-3-hydroxytetradecanoyl]-N-acetyl-alpha-D-glucosamine + holo-[acyl-carrier protein] <-> (3R)-3-Hydroxytetradecanoyl-[acyl-carrier protein] + UDP-N-acetyl-alpha-D-glucosamine(2-)  (intracellular)
   Genes: lpxA

12. UDP-3-O-[(3R)-3-hydroxymyristoyl]-N-acetylglucosamine amidohydrolase (MNXR56025_i), EC 3.5.1.108
   H2O + UDP-3-O-[(3R)-3-hydroxytetradecanoyl]-N-acetyl-alpha-D-glucosamine <-> UDP-3-O-[(3R)-3-hydroxytetradecanoyl]-D-glucosamine(1-) + acetate  (intracellular)
   Genes: lpxC